Organism: Pseudochelatococcus contaminans. Proteins placed by automatic annotation (unreviewed entries).

Sub-pathway: glycolate from 2-phosphoglycolate
Step 1 of 1: phosphoglycolate phosphatase (EC 3.1.3.18). Genes: FHS81_000009 (A0A7W5Z0T4), FHS81_001263 (A0A7W6EG37)
  2-phosphoglycolate + H2O = glycolate + phosphate [RHEA:14369]

Pathway: glycolate biosynthesis (organic acid metabolism) in Pseudochelatococcus contaminans.
